MapMan bin: Redox homeostasis > ascorbate-based redox regulation > ascorbate metabolism > L-galactose biosynthesis pathway > phosphomannomutase (PMM)
Species: Helianthus annuus
Database: MapMan bin assignment (PLAZA 5.0)
Identifier: 10.5.6.1.2
Parent bin: Redox homeostasis > ascorbate-based redox regulation > ascorbate metabolism > L-galactose biosynthesis pathway

Genes assigned to this bin (2):
- HanXRQChr04g0121661
- HanXRQChr06g0169891
